MapMan bin: Protein modification > phosphorylation > protein serine/threonine phosphatase superfamily > PPP Fe-Zn-dependent phosphatase families > Shewanella-like phosphatase (SLP)
Species: Solanum lycopersicum
Database: MapMan bin assignment (MapMan store resource 539)
Identifier: 18.4.25.1.8
Parent bin: Protein modification > phosphorylation > protein serine/threonine phosphatase superfamily > PPP Fe-Zn-dependent phosphatase families

Genes assigned to this bin (2):
- LOC101250520 (shewanella-like protein phosphatase 1)
- LOC101253402 (shewanella-like protein phosphatase 2)
